AMP biosynthesis via de novo pathway in Nitrosopumilus oxyclinae

Class: Purine metabolism. Proteins placed by automatic annotation (unreviewed entries).

Sub-pathway: AMP from IMP
Step 1 of 2: adenylosuccinate synthase (EC 6.3.4.4). Genes: purA (C5F49_07415, A0A7D5R508)
  IMP + L-aspartate + GTP = N(6)-(1,2-dicarboxyethyl)-AMP + GDP + phosphate + 2 H(+) [RHEA:15753]
Step 2 of 2: adenylosuccinate lyase (EC 4.3.2.2). Genes: purB (C5F49_07560, A0A7D5M265)
  (2S)-2-[5-amino-1-(5-phospho-beta-D-ribosyl)imidazole-4-carboxamido]succinate = 5-amino-1-(5-phospho-beta-D-ribosyl)imidazole-4-carboxamide + fumarate [RHEA:23920]
  N(6)-(1,2-dicarboxyethyl)-AMP = fumarate + AMP [RHEA:16853]
